L-valine biosynthesis in Secundilactobacillus malefermentans

Class: Amino-acid biosynthesis. Proteins placed by automatic annotation (unreviewed entries).

Sub-pathway: L-valine from pyruvate
Step 4 of 4: branched-chain-amino-acid transaminase (EC 2.6.1.42). Genes: C5L31_000526 (A0A4R5NQB4)
  L-valine + 2-oxoglutarate = 3-methyl-2-oxobutanoate + L-glutamate [RHEA:24813]
  L-leucine + 2-oxoglutarate = 4-methyl-2-oxopentanoate + L-glutamate [RHEA:18321]
  L-isoleucine + 2-oxoglutarate = (S)-3-methyl-2-oxopentanoate + L-glutamate [RHEA:24801]
